Organism: Morus notabilis. Proteins placed by automatic annotation (unreviewed entries).

Sub-pathway: N-acetyl-alpha-D-glucosamine 1-phosphate from alpha-D-glucosamine 6-phosphate (route I)
Step 1 of 2: glucosamine-phosphate N-acetyltransferase (EC 2.3.1.4). Genes: L484_015389 (W9RG41)
  D-glucosamine 6-phosphate + acetyl-CoA = N-acetyl-D-glucosamine 6-phosphate + CoA + H(+) [RHEA:10292]
Step 2 of 2: phosphoacetylglucosamine mutase (EC 5.4.2.3). Genes: L484_023333 (W9SU38)
  N-acetyl-alpha-D-glucosamine 1-phosphate = N-acetyl-D-glucosamine 6-phosphate [RHEA:23804]

Not placed at a step:
Other members. Genes: L484_015390 (W9S4V6), L484_017110 (W9SC69)

Pathway: UDP-N-acetyl-alpha-D-glucosamine biosynthesis (nucleotide-sugar biosynthesis) in Morus notabilis.
